Organism: Beta vulgaris
Source: MapMan bin assignment (PLAZA 5.0)

Genes assigned to this bin (1):
- EL10Ac7g17228

MapMan bin: Cell cycle organisation > mitosis and meiosis > meiotic recombination > meiotic crossover > class I interference-sensitive crossover pathway > accessory protein (BVF1)
Identifier: 13.3.5.5.1.9
Parent bin: Cell cycle organisation > mitosis and meiosis > meiotic recombination > meiotic crossover > class I interference-sensitive crossover pathway
